AMP biosynthesis via salvage pathway in Paraburkholderia phenazinium

Class: Purine metabolism. Proteins placed by automatic annotation (unreviewed entries).

Sub-pathway: AMP from ADP
Step 1 of 1: adenylate kinase (EC 2.7.4.3). Genes: adk (SAMN05444165_5683, A0A1N6L2R0)
  AMP + ATP = 2 ADP [RHEA:12973]

Sub-pathway: AMP from adenine
Step 1 of 1: adenine phosphoribosyltransferase (EC 2.4.2.7). Genes: apt (SAMN05444165_5946, A0A1N6L4J8)
  AMP + diphosphate = 5-phospho-alpha-D-ribose 1-diphosphate + adenine [RHEA:16609]
